Histidine metabolism - Muscardinus avellanarius (hazel dormouse)
KEGG pathway mave00340
Organism: Muscardinus avellanarius (hazel dormouse)
Genes are placed on KEGG's reference pathway by orthology. The organism may not use every step.
Only part of this genome's gene assignments is listed here.
Class: Metabolism > Amino acid metabolism

## Reactions
- Urocanate => 4-Imidazolone-5-propanoate. 4-Imidazolone-5-propanoate <=> Urocanate + H2O (R02914, EC 4.2.1.49). Catalysed by urocanate hydratase: UROC1 (308278431).
- beta-Alanyl-N(pi)-methyl-L-histidine => N(pi)-Methyl-L-histidine. beta-Alanyl-N(pi)-methyl-L-histidine + H2O <=> beta-Alanine + N(pi)-Methyl-L-histidine (R03288, EC 3.4.13.20). Catalysed by beta-Ala-His dipeptidase: CNDP1 (308276030).
- Imidazole-4-acetaldehyde => Imidazole-4-acetate. Imidazole-4-acetaldehyde + NAD+ + H2O <=> Imidazole-4-acetate + NADH + H+ (R04065, EC 1.2.1.3). Catalysed by aldehyde dehydrogenase family 9 member A1: ALDH9A1 (308264853).
- Carnosine => L-Histidine. Carnosine + H2O <=> beta-Alanine + L-Histidine (R01166, EC 3.4.13.20). Catalysed by beta-Ala-His dipeptidase: CNDP1.
- Carnosine => beta-Alanyl-N(pi)-methyl-L-histidine. S-Adenosyl-L-methionine + Carnosine <=> S-Adenosyl-L-homocysteine + beta-Alanyl-N(pi)-methyl-L-histidine (R02144, EC 2.1.1.22). Catalysed by carnosine N-methyltransferase: CARNMT1 (308272404).
